Organism: Aeromicrobium ginsengisoli. Proteins placed by automatic annotation (unreviewed entries).

Sub-pathway: (S)-tetrahydrodipicolinate from L-aspartate
Step 1 of 4: aspartate kinase (EC 2.7.2.4). Genes: ESP70_018060 (A0A5M4FCR7)
  L-aspartate + ATP = 4-phospho-L-aspartate + ADP [RHEA:23776]
Step 2 of 4: aspartate-semialdehyde dehydrogenase (EC 1.2.1.11). Genes: asd (ESP70_018065, A0A5M4FDR9)
  L-aspartate 4-semialdehyde + phosphate + NADP(+) = 4-phospho-L-aspartate + NADPH + H(+) [RHEA:24284]
Step 3 of 4: 4-hydroxy-tetrahydrodipicolinate synthase (EC 4.3.3.7). Genes: dapA (ESP70_012400, A0A5M4FGV8)
  L-aspartate 4-semialdehyde + pyruvate = (2S,4S)-4-hydroxy-2,3,4,5-tetrahydrodipicolinate + H2O + H(+) [RHEA:34171]
Step 4 of 4: 4-hydroxy-tetrahydrodipicolinate reductase (EC 1.17.1.8). Genes: dapB (ESP70_012360, A0A5M4FH59)
  (S)-2,3,4,5-tetrahydrodipicolinate + NAD(+) + H2O = (2S,4S)-4-hydroxy-2,3,4,5-tetrahydrodipicolinate + NADH + H(+) [RHEA:35323]
  (S)-2,3,4,5-tetrahydrodipicolinate + NADP(+) + H2O = (2S,4S)-4-hydroxy-2,3,4,5-tetrahydrodipicolinate + NADPH + H(+) [RHEA:35331]

Sub-pathway: LL-2,6-diaminopimelate from (S)-tetrahydrodipicolinate (succinylase route)
Step 1 of 3: 2,3,4,5-tetrahydropyridine-2,6-dicarboxylate N-succinyltransferase (EC 2.3.1.117). Genes: dapD (ESP70_005760, A0A5M4FJ36)
  (S)-2,3,4,5-tetrahydrodipicolinate + succinyl-CoA + H2O = (S)-2-succinylamino-6-oxoheptanedioate + CoA [RHEA:17325]

Sub-pathway: DL-2,6-diaminopimelate from LL-2,6-diaminopimelate
Step 1 of 1: diaminopimelate epimerase (EC 5.1.1.7). Genes: dapF (ESP70_012650, A0A5M4FG03)
  (2S,6S)-2,6-diaminopimelate = meso-2,6-diaminopimelate [RHEA:15393]

Sub-pathway: L-lysine from DL-2,6-diaminopimelate
Step 1 of 1: diaminopimelate decarboxylase (EC 4.1.1.20). Genes: lysA (ESP70_010960, A0A5M4FEY9)
  meso-2,6-diaminopimelate + H(+) = L-lysine + CO2 [RHEA:15101]

Pathway: L-lysine biosynthesis via DAP pathway (amino-acid biosynthesis) in Aeromicrobium ginsengisoli.
